TRNA-queuosine biosynthesis in Enterococcus phoeniculicola ATCC BAA-412

Class: tRNA modification. Proteins placed by automatic annotation (unreviewed entries).

Member: tRNA-guanosine(34) preQ1 transglycosylase (EC 2.4.2.29). Genes: tgt (UC3_02952, R3TM85)
  7-aminomethyl-7-carbaguanine + guanosine(34) in tRNA = 7-aminomethyl-7-carbaguanosine(34) in tRNA + guanine [RHEA:24104]
Member: S-adenosylmethionine:tRNA ribosyltransferase-isomerase (EC 2.4.99.17). Genes: queA (UC3_02955, R3W4Q0)
  7-aminomethyl-7-carbaguanosine(34) in tRNA + S-adenosyl-L-methionine = epoxyqueuosine(34) in tRNA + adenine + L-methionine + 2 H(+) [RHEA:32155]
Member: epoxyqueuosine reductase (EC 1.17.99.6). Genes: queH (UC3_02417, R3TKV9)
  epoxyqueuosine(34) in tRNA + AH2 = queuosine(34) in tRNA + A + H2O [RHEA:32159]
